Organism: Pasteurella multocida sub multocida Pm70, genome GCF_000006825.1 (Gammaproteobacteria); 2 of 2 orthologous groups of one pathway present.

- AdhE, Succinate-semialdehyde dehydrogenase (COG1012; EC 1.2.1.16): PM_RS07520 (WP_015702533.1, 874 aa), PM_RS07940 (WP_010907209.1, 486 aa), PM_RS07970 (WP_016533600.1, 481 aa)
- PutA, Proline dehydrogenase (COG0506; EC 1.5.5.2): PM_RS03050 (WP_010906739.1, 1198 aa)

Pathway or system: Proline degradation.
